# A6IPZ3
Organism: Rattus norvegicus (translated from human by orthology)
Evidence: text mining, prediction, high-throughput screens or automatic expansion of pathway diagrams; not curated as such by hand
Identifier: A6IPZ3

Text-mined or predicted regulation:
- Transcription factors without a cited paper, each regulates transcription of A6IPZ3: A0A8I5ZMQ8, Egr1, Gata2 [PAZAR, DoRothEA confidence D]